Organism: Salinimonas marina. Proteins placed by automatic annotation (unreviewed entries).

Sub-pathway: CDP-diacylglycerol from sn-glycerol 3-phosphate
Step 1 of 3: glycerol-3-phosphate 1-O-acyltransferase (EC 2.3.1.15). Genes: plsB (IT774_16325, A0A7S9DX80)
  sn-glycerol 3-phosphate + an acyl-CoA = a 1-acyl-sn-glycero-3-phosphate + CoA [RHEA:15325]
Step 2 of 3: 1-acylglycerol-3-phosphate O-acyltransferase (EC 2.3.1.51). Genes: IT774_02980 (A0A7S9DY96)
  a 1-acyl-sn-glycero-3-phosphate + an acyl-CoA = a 1,2-diacyl-sn-glycero-3-phosphate + CoA [RHEA:19709]
Step 3 of 3: phosphatidate cytidylyltransferase (EC 2.7.7.41). Genes: IT774_12715 (A0A7S9HCB5)
  a 1,2-diacyl-sn-glycero-3-phosphate + CTP + H(+) = a CDP-1,2-diacyl-sn-glycerol + diphosphate [RHEA:16229]

Pathway: CDP-diacylglycerol biosynthesis (phospholipid metabolism) in Salinimonas marina.
